Signaling by TGFBR3

Organism: Rattus norvegicus
Source: Reactome R-RNO-9839373

Inferred computationally, by protein orthology, from the curated human pathway; names of forms and residue numbers follow that pathway's proteins.

Parent pathway: Signaling by TGFB family members
Child pathways:
- TGFBR3 regulates TGF-beta signaling
- TGFBR3 regulates FGF2 signaling
- TGFBR3 regulates activin signaling
- TGFBR3 PTM regulation

Evidence (PubMed): 21167215, 1556106, 11278442, 20445084, 11546783, 33149723, 12493742, 11323414, 8391934, 8106553, 21871877, 31409900, 35310542, 14672946, 24216509, 12399463, 15147205, 32583064

Participating genes (sub-pathways included) (22): Acvr2a, Aph1b, Arrb1, Arrb2, Ca14, Fgf2, Gipc1, Inha, Inhba, Mmp14, Mmp16, Ncstn, Psen1, Psen2, Psenen, Tgfb1, Tgfb2, Tgfbr1, Tgfbr2, Tgfbr3, Timp1, Timp2